# RNA degradation - Acinetobacter soli
KEGG pathway asol03018
Organism: Acinetobacter soli (Prokaryotes > Bacteria > other Gammaproteobacteria > Acinetobacter)
Derived from the reference map by orthology, which does not show that the pathway is active here.
Class: Genetic Information Processing > Folding, sorting and degradation

Genes
BEN76_15300: RNA pyrophosphohydrolase [K08311; EC 3.6.1.-]
BEN76_15245: ribonuclease E/G [K08300; EC 3.1.26.12]
BEN76_07370: ATP-dependent RNA helicase RhlB [K03732; EC 5.6.2.7]
BEN76_05910: phosphopyruvate hydratase [K01689; EC 4.2.1.11]
BEN76_15070: polyribonucleotide nucleotidyltransferase [K00962; EC 2.7.7.8]
BEN76_10990: ribonuclease R [K12573; EC 3.1.13.1]
BEN76_10350: transcription termination factor Rho [K03628]
BEN76_13280: molecular chaperone DnaK [K04043]
BEN76_00830: chaperonin GroL [K04077; EC 5.6.1.7]
BEN76_02720: RNA chaperone Hfq [K03666]
BEN76_08395: RNA degradosome polyphosphate kinase [K00937; EC 2.7.4.1]
BEN76_10465: poly(A) polymerase [K00970; EC 2.7.7.19]
